A KEGG organism pathway
Organism: Elusimicrobium minutum (Prokaryotes > Bacteria > Elusimicrobiota > Elusimicrobium)
The steps and any description are KEGG's general ones. This genome's genes are matched to them by orthology.

Genes:
- Emin_0438: Serine O-acetyltransferase [K00640; EC 2.3.1.30]

The pathway described above: Exopolysaccharide biosynthesis - Elusimicrobium minutum
KEGG pathway emi00543
Class: Metabolism > Glycan biosynthesis and metabolism
